Galactose metabolism in Zapornia atra

Class: Carbohydrate metabolism. Proteins placed by automatic annotation (unreviewed entries).

Member: aldose 1-epimerase (EC 5.1.3.3). Genes: Galm (ZAPATR_R07250, A0A7L3FG07)
  alpha-D-glucose = beta-D-glucose [RHEA:10264]
  alpha-D-galactose = beta-D-galactose [RHEA:28675]
Member: UDP-glucose--hexose-1-phosphate uridylyltransferase (EC 2.7.7.12). Genes: Galt (ZAPATR_R12166, A0A7L3F488)
  alpha-D-galactose 1-phosphate + UDP-alpha-D-glucose = alpha-D-glucose 1-phosphate + UDP-alpha-D-galactose [RHEA:13989]
Member: UDP-glucose 4-epimerase (EC 5.1.3.2); UDP-N-acetylglucosamine 4-epimerase (EC 5.1.3.7). Genes: Gale (ZAPATR_R12544, A0A7L3FG13)
  UDP-alpha-D-glucose = UDP-alpha-D-galactose [RHEA:22168]
  UDP-N-acetyl-alpha-D-glucosamine = UDP-N-acetyl-alpha-D-galactosamine [RHEA:20517]
